AGORA2 Alcaligenes faecalis subsp faecalis NBRC 13111: Fructose and mannose metabolism
Organism: Alcaligenes faecalis subsp faecalis NBRC 13111
5 reactions and 5 genes.

1. D-Fructose 1-Phosphate D-Glyceraldehyde-3-Phosphate-Lyase, EC 4.1.2.13
   D-Fructose 1-phosphate <-> Dihydroxyacetone phosphate + D-Glyceraldehyde  (cytosol)
   Genes: g.239717.CDS.1693

2. Phosphomannomutase, EC 5.4.2.8
   D-Mannose 1-phosphate <-> D-Mannose 6-phosphate  (cytosol)
   Genes: g.239717.CDS.1700

3. Mannose-6-Phosphate Isomerase, EC 5.3.1.8
   D-Mannose 6-phosphate <-> D-Fructose 6-phosphate  (cytosol)
   Genes: g.239717.CDS.438

4. sorbitol-6-phosphate dehydrogenase, EC 1.1.1.140
   NAD+ + D-Sorbitol 6-phosphate <-> D-Fructose 6-phosphate + H+ + NADH  (cytosol)
   Genes: g.239717.CDS.1825 or g.239717.CDS.1825

5. xylose isomerase, EC 5.3.1.5
   D-glucose <-> D-Fructose  (cytosol)
   Genes: g.239717.CDS.2033

Genes: g.239717.CDS.1693, g.239717.CDS.438, g.239717.CDS.1700, g.239717.CDS.1825, g.239717.CDS.2033